Organism: Cohnella lubricantis. Proteins placed by automatic annotation (unreviewed entries).

Sub-pathway: UDP-alpha-D-glucuronate from UDP-alpha-D-glucose
Step 1 of 1: UDP-glucose 6-dehydrogenase (EC 1.1.1.22). Genes: H4Q31_05850 (A0A841T699)
  UDP-alpha-D-glucose + 2 NAD(+) + H2O = UDP-alpha-D-glucuronate + 2 NADH + 3 H(+) [RHEA:23596]

Pathway: UDP-alpha-D-glucuronate biosynthesis (nucleotide-sugar biosynthesis) in Cohnella lubricantis.
